Gut microbiome atlas model msp_0765: Transport
Organism: unclassified Prevotellaceae (metagenomic species pangenome msp_0765)
158 reactions.
The model file names no subsystems; reactions are grouped by the subsystem or pathway that their identifiers have in BiGG, VMH, KEGG or MetaCyc, so a group may be only a fragment of its pathway.

1. t_Cl
   Cl- [boundary] <=> Cl- [cytosol]

2. t_Sulfate
   Sulfate [boundary] <=> Sulfate [cytosol]

3. t_Cu2+
   Cu2+ [boundary] <=> Cu2+ [cytosol]

4. t_Mg
   Mg [boundary] <=> Mg [cytosol]

5. t_Ca2+
   Ca2+ [boundary] <=> Ca2+ [cytosol]

6. t_NH3
   NH3 [boundary] <=> NH3 [cytosol]

7. t_H2O
   H2O [boundary] <=> H2O [cytosol]

8. t_Biomass
   Biomass [boundary] <=> Biomass [cytosol]

9. t_Butyrate
   Butyrate [boundary] <=> Butyrate [cytosol]

10. t_D-Lactate
   D-Lactate [boundary] <=> D-Lactate [cytosol]

11. t_Ethanol
   Ethanol [boundary] <=> Ethanol [cytosol]

12. t_Formate
   Formate [boundary] <=> Formate [cytosol]

13. t_H2
   H2 [boundary] <=> H2 [cytosol]

14. t_Nitrite
   Nitrite [boundary] <=> Nitrite [cytosol]

15. t_Phosphate
   Phosphate [boundary] <=> Phosphate [cytosol]

16. t_Propionate
   Propionate [boundary] <=> Propionate [cytosol]

17. t_O2
   O2 [boundary] <=> O2 [cytosol]

18. t_D-Glucose
   D-Glucose [boundary] <=> D-Glucose [cytosol]

19. t_CO2
   CO2 [boundary] <=> CO2 [cytosol]

20. t_Acetate
   Acetate [boundary] <=> Acetate [cytosol]

21. t_Succinate
   Succinate [boundary] <=> Succinate [cytosol]

22. t_(S,S)-2,3-Butanediol
   (S,S)-2,3-Butanediol [boundary] <=> (S,S)-2,3-Butanediol [cytosol]

23. t_H2S
   H2S [boundary] <=> H2S [cytosol]

24. t_Fe2
   Fe2+ [boundary] <=> Fe2+ [cytosol]

25. t_fe3
   fe3 [boundary] <=> fe3 [cytosol]

26. t_Acetaldehyde
   Acetaldehyde [boundary] <=> Acetaldehyde [cytosol]

27. t_Adenosine
   Adenosine [boundary] <=> Adenosine [cytosol]

28. t_AMP
   AMP [boundary] <=> AMP [cytosol]

29. t_Amylotriose
   Amylotriose [boundary] <=> Amylotriose [cytosol]

30. t_BIOT
   BIOT [boundary] <=> BIOT [cytosol]

31. t_Choline
   Choline [boundary] <=> Choline [cytosol]

32. t_Cytidine
   Cytidine [boundary] <=> Cytidine [cytosol]

33. t_Cytosine
   Cytosine [boundary] <=> Cytosine [cytosol]

34. t_DAlanine
   D-Alanine [boundary] <=> D-Alanine [cytosol]

35. t_Deoxyadenosine
   Deoxyadenosine [boundary] <=> Deoxyadenosine [cytosol]

36. t_Deoxycytidine
   Deoxycytidine [boundary] <=> Deoxycytidine [cytosol]

37. t_Deoxyguanosine
   Deoxyguanosine [boundary] <=> Deoxyguanosine [cytosol]

38. t_Deoxyinosine
   Deoxyinosine [boundary] <=> Deoxyinosine [cytosol]

39. t_Deoxyuridine
   Deoxyuridine [boundary] <=> Deoxyuridine [cytosol]

40. t_DRibose
   D-Ribose [boundary] <=> D-Ribose [cytosol]

41. t_DSerine
   D-Serine [boundary] <=> D-Serine [cytosol]

42. t_GLUM
   GLUM [boundary] <=> GLUM [cytosol]

43. t_Glycerol
   Glycerol [boundary] <=> Glycerol [cytosol]

44. t_GSH
   GSH [boundary] <=> GSH [cytosol]

45. t_Guanine
   Guanine [boundary] <=> Guanine [cytosol]

46. t_H2S2O3
   H2S2O3 [boundary] <=> H2S2O3 [cytosol]

47. t_Heme
   Heme [boundary] <=> Heme [cytosol]

48. t_Homocysteine
   Homocysteine [boundary] <=> Homocysteine [cytosol]

49. t_HYXN
   HYXN [boundary] <=> HYXN [cytosol]

50. t_Inosine
   Inosine [boundary] <=> Inosine [cytosol]

51. t_LACT
   LACT [boundary] <=> LACT [cytosol]

52. t_LAlanine
   L-Alanine [boundary] <=> L-Alanine [cytosol]

53. t_LArabinose
   L-Arabinose [boundary] <=> L-Arabinose [cytosol]

54. t_LArginine
   L-Arginine [boundary] <=> L-Arginine [cytosol]

55. t_LAsparagine
   L-Asparagine [boundary] <=> L-Asparagine [cytosol]

56. t_LAspartate
   L-Aspartate [boundary] <=> L-Aspartate [cytosol]

57. t_LCysteine
   L-Cysteine [boundary] <=> L-Cysteine [cytosol]

58. t_LGlutamate
   L-Glutamate [boundary] <=> L-Glutamate [cytosol]

59. t_LGlutamine
   L-Glutamine [boundary] <=> L-Glutamine [cytosol]

60. t_LHistidine
   L-Histidine [boundary] <=> L-Histidine [cytosol]

61. t_LInositol
   L-Inositol [boundary] <=> L-Inositol [cytosol]

62. t_LIsoleucine
   L-Isoleucine [boundary] <=> L-Isoleucine [cytosol]

63. t_LLeucine
   L-Leucine [boundary] <=> L-Leucine [cytosol]

64. t_LLysine
   L-Lysine [boundary] <=> L-Lysine [cytosol]

65. t_LMethionine
   L-Methionine [boundary] <=> L-Methionine [cytosol]

66. t_LPhenylalanine
   L-Phenylalanine [boundary] <=> L-Phenylalanine [cytosol]

67. t_LThreonine
   L-Threonine [boundary] <=> L-Threonine [cytosol]

68. t_LTryptophan
   L-Tryptophan [boundary] <=> L-Tryptophan [cytosol]

69. t_LTyrosine
   L-Tyrosine [boundary] <=> L-Tyrosine [cytosol]

70. t_LValine
   L-Valine [boundary] <=> L-Valine [cytosol]

71. t_Maltose
   Maltose [boundary] <=> Maltose [cytosol]

72. t_Niacin
   Niacin [boundary] <=> Niacin [cytosol]

73. t_Ornithine
   Ornithine [boundary] <=> Ornithine [cytosol]

74. t_PPi
   PPi [boundary] <=> PPi [cytosol]

75. t_Pyridoxol
   Pyridoxol [boundary] <=> Pyridoxol [cytosol]

76. t_XAN
   XAN [boundary] <=> XAN [cytosol]

77. t_1,3Propanediol
   1,3-Propanediol [boundary] <=> 1,3-Propanediol [cytosol]

78. t_5Deoxyadenosine
   5'-Deoxyadenosine [boundary] <=> 5'-Deoxyadenosine [cytosol]

79. t_Acetoacetate
   Acetoacetate [boundary] <=> Acetoacetate [cytosol]

80. t_BET
   BET [boundary] <=> BET [cytosol]

81. t_Calomide
   Calomide [boundary] <=> Calomide [cytosol]

82. t_Carnosine
   Carnosine [boundary] <=> Carnosine [cytosol]

83. t_Cbl
   Cbl [boundary] <=> Cbl [cytosol]

84. t_Citrate
   Citrate [boundary] <=> Citrate [cytosol]

85. t_CysGly
   Cys-Gly [boundary] <=> Cys-Gly [cytosol]

86. t_Glycine
   Glycine [boundary] <=> Glycine [cytosol]

87. t_Glycolaldehyde
   Glycolaldehyde [boundary] <=> Glycolaldehyde [cytosol]

88. t_LProline
   L-Proline [boundary] <=> L-Proline [cytosol]

89. t_Maltohexaose
   Maltohexaose [boundary] <=> Maltohexaose [cytosol]

90. t_Methanol
   Methanol [boundary] <=> Methanol [cytosol]

91. t_NAcetylDglucosamine
   N-Acetyl-D-glucosamine [boundary] <=> N-Acetyl-D-glucosamine [cytosol]

92. t_PM
   PM [boundary] <=> PM [cytosol]

93. t_Putrescine
   Putrescine [boundary] <=> Putrescine [cytosol]

94. t_Pyridoxal
   Pyridoxal [boundary] <=> Pyridoxal [cytosol]

95. t_Riboflavin
   Riboflavin [boundary] <=> Riboflavin [cytosol]

96. t_Sorbitol
   Sorbitol [boundary] <=> Sorbitol [cytosol]

97. t_Spermidine
   Spermidine [boundary] <=> Spermidine [cytosol]

98. t_Sucrose
   Sucrose [boundary] <=> Sucrose [cytosol]

99. t_Thiamin
   Thiamin [boundary] <=> Thiamin [cytosol]

100. t_Thyminose
   Thyminose [boundary] <=> Thyminose [cytosol]

101. t_Uracil
   Uracil [boundary] <=> Uracil [cytosol]

102. t_Uridine
   Uridine [boundary] <=> Uridine [cytosol]

103. t_Mn2+
   Mn2+ [boundary] <=> Mn2+ [cytosol]

104. t_Fumarate
   Fumarate [boundary] <=> Fumarate [cytosol]

105. t_Adenine
   Adenine [boundary] <=> Adenine [cytosol]

106. t_Nicotinamide
   Nicotinamide [boundary] <=> Nicotinamide [cytosol]

107. t_4-Hydroxybenzoate
   4-Hydroxybenzoate [boundary] <=> 4-Hydroxybenzoate [cytosol]

108. t_Co2+
   Co2+ [boundary] <=> Co2+ [cytosol]

109. t_D-Glutamate
   D-Glutamate [boundary] <=> D-Glutamate [cytosol]

110. t_Chorismate
   Chorismate [boundary] <=> Chorismate [cytosol]

111. t_Folate
   Folate [boundary] <=> Folate [cytosol]

112. t_N-Acetyl-D-mannosamine
   N-Acetyl-D-mannosamine [boundary] <=> N-Acetyl-D-mannosamine [cytosol]

113. t_Siroheme
   Siroheme [boundary] <=> Siroheme [cytosol]

114. t_Selenate
   Selenate [boundary] <=> Selenate [cytosol]

115. t_Menaquinone 7
   Menaquinone 7 [boundary] <=> Menaquinone 7 [cytosol]

116. NADH dehydrogenase (menaquinone-7 & 4 protons), EC 1.6.5.3
   NADH [cytosol] + 5 H+ [cytosol] + Menaquinone 7 [cytosol] => NAD [cytosol] + mql7 [cytosol] + 4 H+ [extracellularC]

117. NADH dehydrogenase (Menaquinone 7 & 2 protons)
   NADH [cytosol] + 3 H+ [cytosol] + Menaquinone 7 [cytosol] => NAD [cytosol] + mql7 [cytosol] + 2 H+ [extracellularC]

118. t_2-Demethylmenaquinone 8
   2-Demethylmenaquinone 8 [boundary] <=> 2-Demethylmenaquinone 8 [cytosol]

119. NADH dehydrogenase (demethylmenaquinone-8 & 3 protons) (periplasm), EC 1.6.5.3
   NADH [cytosol] + 2-Demethylmenaquinone 8 [cytosol] + H+ [extracellularC] => NAD [cytosol] + 2-Demethylmenaquinol 8 [cytosol]

120. NADH dehydrogenase (demethylmenaquinone-8 & 2.8 protons), EC 1.6.5.3
   NADH [cytosol] + 3.8 H+ [cytosol] + 2-Demethylmenaquinone 8 [cytosol] => NAD [cytosol] + 2-Demethylmenaquinol 8 [cytosol] + 2.8 H+ [extracellularC]

121. t_Menaquinone 8
   Menaquinone 8 [boundary] <=> Menaquinone 8 [cytosol]

122. NADH dehydrogenase (menaquinone-8 & 3 protons) (periplasm), EC 1.6.5.3
   NADH [cytosol] + 4 H+ [cytosol] + Menaquinone 8 [cytosol] => NAD [cytosol] + Menaquinol 8 [cytosol] + 3 H+ [extracellularC]

123. NADH dehydrogenase (menaquinone-8 & 2 protons), EC 1.6.5.3
   NADH [cytosol] + 3 H+ [cytosol] + Menaquinone 8 [cytosol] => NAD [cytosol] + Menaquinol 8 [cytosol] + 2 H+ [extracellularC]

124. t_Ubiquinone-8
   Ubiquinone-8 [boundary] <=> Ubiquinone-8 [cytosol]

125. t_2-Oxobutyrate
   2-Oxobutyrate [boundary] <=> 2-Oxobutyrate [cytosol]

126. t_3MOP
   3MOP [boundary] <=> 3MOP [cytosol]

127. t_ABEE
   ABEE [boundary] <=> ABEE [cytosol]

128. t_Neu5Ac
   Neu5Ac [boundary] <=> Neu5Ac [cytosol]

129. t_Glycerol-3-phosphate
   Glycerol-3-phosphate [boundary] <=> Glycerol-3-phosphate [cytosol]

130. t_H+
   H+ [boundary] <=> H+ [cytosol]

131. t_indol
   indol [boundary] <=> indol [cytosol]

132. t_Nicotinamide ribonucleotide
   Nicotinamide ribonucleotide [boundary] <=> Nicotinamide ribonucleotide [cytosol]

133. t_PAN
   PAN [boundary] <=> PAN [cytosol]

134. t_Pyridoxal phosphate
   Pyridoxal phosphate [boundary] <=> Pyridoxal phosphate [cytosol]

135. t_Zn2+
   Zn2+ [boundary] <=> Zn2+ [cytosol]

136. t_1,2-Diacyl-sn-glycerol dioctadecanoyl
   1,2-Diacyl-sn-glycerol dioctadecanoyl [boundary] <=> 1,2-Diacyl-sn-glycerol dioctadecanoyl [cytosol]

137. t_meso-2,6-Diaminopimelate
   meso-2,6-Diaminopimelate [boundary] <=> meso-2,6-Diaminopimelate [cytosol]

138. t_L-Serine
   L-Serine [boundary] <=> L-Serine [cytosol]

139. t_D-Fructose
   D-Fructose [boundary] <=> D-Fructose [cytosol]

140. t_D-Mannose
   D-Mannose [boundary] <=> D-Mannose [cytosol]

141. t_Cholesterol
   Cholesterol [boundary] <=> Cholesterol [cytosol]

142. t_Oxalate
   Oxalate [boundary] <=> Oxalate [cytosol]

143. t_beta D-Galactose
   beta D-Galactose [boundary] <=> beta D-Galactose [cytosol]

144. t_L-Fucose
   L-Fucose [boundary] <=> L-Fucose [cytosol]

145. t_Arabinan
   Arabinan [boundary] <=> Arabinan [cytosol]

146. t_Starch
   Starch [boundary] <=> Starch [cytosol]

147. t_octanoate
   octanoate [boundary] <=> octanoate [cytosol]

148. t_Melibiose
   Melibiose [boundary] <=> Melibiose [cytosol]

149. t_Amylose
   Amylose [boundary] <=> Amylose [cytosol]

150. t_Raffinose_Melitose
   Melitose [boundary] <=> Melitose [cytosol]

151. t_Isovaleric_acid
   Isovaleric acid [boundary] <=> Isovaleric acid [cytosol]

152. t_H2O2
   H2O2 [boundary] <=> H2O2 [cytosol]

153. NADH dehydrogenase (ubiquinone-8 & 3 protons) (periplasm), EC 1.6.5.3
   NADH [cytosol] + 4 H+ [cytosol] + Ubiquinone-8 [cytosol] => NAD [cytosol] + Ubiquinol-8 [cytosol] + 3 H+ [extracellularC]

154. NADH:ubiquinone oxidoreductase, EC 1.6.5.3, 1.6.99.3
   QH2 [cytosol] => Q [cytosol] + 2 H+ [extracellularC]

155. NADH dehydrogenase (ubiquinone-8 & 4 protons), EC 1.6.5.3
   NADH [cytosol] + 5 H+ [cytosol] + Ubiquinone-8 [cytosol] => NAD [cytosol] + Ubiquinol-8 [cytosol] + 4 H+ [extracellularC]

156. NADH dehydrogenase (methylmenaquinone-7 & 4 protons), EC 1.6.5.3
   NADH [cytosol] + 5 H+ [cytosol] + methylmenaquinone 7 [cytosol] => NAD [cytosol] + methymenaquinol 7 [cytosol] + 4 H+ [extracellularC]

157. NADH dehydrogenase (ubiquinone-8 & 3.5 protons), EC 1.6.5.3
   NADH [cytosol] + 4.5 H+ [cytosol] + Ubiquinone-8 [cytosol] => NAD [cytosol] + Ubiquinol-8 [cytosol] + 3.5 H+ [extracellularC]

158. t_Sulfite
   Sulfite [boundary] <=> Sulfite [cytosol]